Predicted complex PRELID1-RGS9BP
Organism: Homo sapiens
Complex Portal accession: CPX-16252

Components:
- RGS9BP (Regulator of G protein signaling 9-binding protein, UniProt Q6ZS82)
- PRELID1 (PRELI domain-containing protein 1, mitochondrial, UniProt Q9Y255)

hu.MAP: huMAP3_14160.1
Evidence: machine learning method evidence used in automatic assertion (ECO:0008004)